Ascorbate and aldarate metabolism - Streptomyces ambofaciens
KEGG pathway samb00053
Organism: Streptomyces ambofaciens (Prokaryotes > Bacteria > Actinomycetota > Streptomyces)
Projected from a reference pathway through KEGG orthologs, so not all of it need apply to this organism.
Class: Metabolism > Carbohydrate metabolism

[Reactions]
* UDP-glucose => UDP-glucuronate. UDP-glucose + H2O + 2 NAD+ <=> UDP-glucuronate + 2 NADH + 2 H+ (R00286, EC 1.1.1.22). Catalysed by UDPglucose 6-dehydrogenase: rkpK (SAM23877_3103).
* L-Gulonate <=> L-Gulono-1,4-lactone. L-Gulono-1,4-lactone + H2O <=> L-Gulonate (R02933, EC 3.1.1.17). Catalysed by gluconolactonase: SAM23877_7015.
* L-Galactose => L-Galactono-1,4-lactone. L-Galactose + NAD+ <=> L-Galactono-1,4-lactone + NADH + H+ (R07675, EC 1.1.1.122). Catalysed by D-threo-aldose 1-dehydrogenase: fdh (SAM23877_7134).
* D-Glucuronolactone <=> D-Glucarate. D-Glucuronolactone + NAD+ + 2 H2O <=> D-Glucarate + NADH + H+ (R02957, EC 1.2.1.3). Catalysed by aldehyde dehydrogenase (NAD+): yfmT (SAM23877_4144), SAM23877_0956, ald (SAM23877_1766), dhaS (SAM23877_4732).
* D-Glucarate <=> 5-Dehydro-4-deoxy-D-glucarate. D-Glucarate <=> 5-Dehydro-4-deoxy-D-glucarate + H2O (R02752, EC 4.2.1.40). Catalysed by glucarate dehydratase: gudD (SAM23877_0538).
* 5-Dehydro-4-deoxy-D-glucarate <=> 2,5-Dioxopentanoate. 5-Dehydro-4-deoxy-D-glucarate <=> 2,5-Dioxopentanoate + H2O + CO2 (R02279, EC 4.2.1.41). Catalysed by 5-dehydro-4-deoxyglucarate dehydratase: SAM23877_1969, SAM23877_0542.
* 2,5-Dioxopentanoate <=> 2-Oxoglutarate. 2,5-Dioxopentanoate + NADP+ + H2O <=> 2-Oxoglutarate + NADPH + H+ (R00264, EC 1.2.1.3). Catalysed by aldehyde dehydrogenase (NAD+): yfmT, SAM23877_0956, ald, dhaS.
* D-Glucarate <=> 2-Dehydro-3-deoxy-D-glucarate. D-Glucarate <=> 2-Dehydro-3-deoxy-D-glucarate + H2O (R08056, EC 4.2.1.40). Catalysed by glucarate dehydratase: gudD.
* D-Galacturonate => D-Galactaro-1,5-lactone. D-Galacturonate + NAD+ <=> D-Galactaro-1,5-lactone + NADH + H+ (R10841, EC 1.1.1.203). Catalysed by uronate dehydrogenase: SAM23877_1970.
